Organism: Bergeriella denitrificans. Proteins placed by automatic annotation (unreviewed entries).

Member: pyruvate, water dikinase (EC 2.7.9.2). Genes: ppsA (NCTC10295_01289, A0A378UGR4)
  pyruvate + ATP + H2O = phosphoenolpyruvate + AMP + phosphate + 2 H(+) [RHEA:11364]
Member: glucose-6-phosphate isomerase (EC 5.3.1.9). Genes: pgi1 (NCTC10295_00571, A0A378UEH9), pgi2 (NCTC10295_01821, A0A378UKK0)
  alpha-D-glucose 6-phosphate = beta-D-fructose 6-phosphate [RHEA:11816]
Member: triose-phosphate isomerase (EC 5.3.1.1). Genes: tpiA (NCTC10295_01778, A0A378UHX2)
  D-glyceraldehyde 3-phosphate = dihydroxyacetone phosphate [RHEA:18585]

Pathway: gluconeogenesis (carbohydrate biosynthesis) in Bergeriella denitrificans.
